Protoheme biosynthesis in Deinococcus reticulitermitis

Class: Porphyrin-containing compound metabolism. Proteins placed by automatic annotation (unreviewed entries).

Sub-pathway: protoheme from protoporphyrin-IX
Step 1 of 1: protoporphyrin ferrochelatase (EC 4.98.1.1); coproporphyrin ferrochelatase (EC 4.99.1.9). Genes: hemH (SAMN04488058_101181, A0A1H6SGQ9)
  heme b + 2 H(+) = protoporphyrin IX + Fe(2+) [RHEA:22584]
  Fe-coproporphyrin III + 2 H(+) = coproporphyrin III + Fe(2+) [RHEA:49572]

Not placed at a step:
Member: coproporphyrinogen III oxidase (coproporphyrin-forming) (EC 1.3.3.15). Genes: SAMN04488058_101180 (A0A1H6SFV0)
  coproporphyrinogen III + 3 O2 = coproporphyrin III + 3 H2O2 [RHEA:43436]
